Isopentenyl diphosphate biosynthesis via DXP pathway in Gordonia sputi NBRC 100414

Class: Isoprenoid biosynthesis. Proteins placed by automatic annotation (unreviewed entries).

Sub-pathway: isopentenyl diphosphate from 1-deoxy-D-xylulose 5-phosphate
Step 1 of 6: 1-deoxy-D-xylulose-5-phosphate reductoisomerase (EC 1.1.1.267). Genes: dxr (GOSPT_051_00310, H5TZ71)
  2-C-methyl-D-erythritol 4-phosphate + NADP(+) = 1-deoxy-D-xylulose 5-phosphate + NADPH + H(+) [RHEA:13717]
Step 2 of 6: 2-C-methyl-D-erythritol 4-phosphate cytidylyltransferase (EC 2.7.7.60). Genes: ispD (GOSPT_049_00390, H5TZ05)
  2-C-methyl-D-erythritol 4-phosphate + CTP + H(+) = 4-CDP-2-C-methyl-D-erythritol + diphosphate [RHEA:13429]
Step 3 of 6: 4-(cytidine 5'-diphospho)-2-C-methyl-D-erythritol kinase (EC 2.7.1.148). Genes: ispE (GOSPT_089_00300, H5U337)
  4-CDP-2-C-methyl-D-erythritol + ATP = 4-CDP-2-C-methyl-D-erythritol 2-phosphate + ADP + H(+) [RHEA:18437]
Step 4 of 6: 2-C-methyl-D-erythritol 2,4-cyclodiphosphate synthase (EC 4.6.1.12). Genes: ispF (GOSPT_049_00400, H5TZ06)
  4-CDP-2-C-methyl-D-erythritol 2-phosphate = 2-C-methyl-D-erythritol 2,4-cyclic diphosphate + CMP [RHEA:23864]
Step 5 of 6: (E)-4-hydroxy-3-methylbut-2-enyl-diphosphate synthase (flavodoxin) (EC 1.17.7.3). Genes: ispG (GOSPT_051_00290, H5TZ69)
  (2E)-4-hydroxy-3-methylbut-2-enyl diphosphate + oxidized [flavodoxin] + H2O + 2 H(+) = 2-C-methyl-D-erythritol 2,4-cyclic diphosphate + reduced [flavodoxin] [RHEA:43604]
Step 6 of 6: 4-hydroxy-3-methylbut-2-enyl diphosphate reductase (EC 1.17.7.4). Genes: ispH (GOSPT_116_00190, H5U552)
  isopentenyl diphosphate + 2 oxidized [2Fe-2S]-[ferredoxin] + H2O = (2E)-4-hydroxy-3-methylbut-2-enyl diphosphate + 2 reduced [2Fe-2S]-[ferredoxin] + 2 H(+) [RHEA:24488]
  dimethylallyl diphosphate + 2 oxidized [2Fe-2S]-[ferredoxin] + H2O = (2E)-4-hydroxy-3-methylbut-2-enyl diphosphate + 2 reduced [2Fe-2S]-[ferredoxin] + 2 H(+) [RHEA:24825]
